One subsystem of EMBL GEMs Microbacterium hydrocarbonoxydans SA35, a genome-scale metabolic model of Microbacterium hydrocarbonoxydans SA35: 8 reactions and 7 genes.
The model file names no subsystems; reactions are grouped by the subsystem or pathway that their identifiers have in BiGG, VMH, KEGG or MetaCyc, so a group may be only a fragment of its pathway.

reaction | equation | compartment | EC | gene rule | PMID
Acetylornithine deacetylase | N2-Acetyl-L-ornithine + H2O => Acetate + L Ornithine | cytosol | 3.5.1.14, 3.5.1.16 | WP_045258600.1 | -
Ornithine transaminase | 2-Oxoglutarate + L Ornithine => L-Glutamate + L-Glutamate 5-semialdehyde | cytosol | 2.6.1.13 | WP_045256586.1 | -
Arginase | L-Arginine + H2O => Urea + L Ornithine | cytosol | 3.5.3.1 | WP_045258905.1 | -
Imidazolonepropionase | H2O + 4-Imidazolone-5-propanoate => N-Formimidoyl-L-glutamate | cytosol | 3.5.2, 3.5.2.7 | WP_045256440.1 | -
Formimidoylglutamase | H2O + N-Formimidoyl-L-glutamate => L-Glutamate + Formamide | cytosol | 3.5.3.8 | WP_045256441.1 | -
Tryptophanase  L cysteine | L-Cysteine + H2O => H+ + Hydrogen sulfide + Ammonium + Pyruvate | cytosol | 4.4.1.1, 4.4.1.28, 4.4.1.8 | WP_045257285.1 | -
L methionine R oxide reductase  trdrd | Reduced thioredoxin + L methionine R oxide => H2O + L-Methionine + Oxidized thioredoxin | cytosol | - | WP_045257316.1 | -
L methionine R oxide  H2O2 | Hydrogen peroxide + L-Methionine => H2O + L methionine R oxide | cytosol | - | WP_045257316.1 | -

Subsystem: Amino acids and related molecules